Hexose metabolism in Alteromonas mediterranea DE

Class: Carbohydrate metabolism. Proteins placed by automatic annotation (unreviewed entries).

Member: aldose 1-epimerase (EC 5.1.3.3). Genes: MADE_1001130 (F2G3P6)
  alpha-D-glucose = beta-D-glucose [RHEA:10264]
